A KEGG organism pathway
Organism: Pseudomonas moorei (Prokaryotes > Bacteria > other Gammaproteobacteria > Pseudomonas)
Genes are placed on KEGG's reference pathway by orthology. The organism may not use every step.

Reactions
  L-Aspartate => 4-Phospho-L-aspartate. ATP + L-Aspartate <=> ADP + 4-Phospho-L-aspartate (R00480, EC 2.7.2.4). Catalysed by aspartate kinase: PMm318_A59460.
  Sulfate => Adenylyl sulfate. ATP + Sulfate <=> Diphosphate + Adenylyl sulfate (R00529, EC 2.7.7.4). Catalysed by bifunctional enzyme CysN/CysC: cysN (PMm318_A20500); sulfate adenylyltransferase subunit 2: cysD (PMm318_A20490).
  Pyruvate + L-Aspartate 4-semialdehyde => (2S,4S)-4-Hydroxy-2,3,4,5-tetrahydrodipicolinate. L-Aspartate 4-semialdehyde + Pyruvate <=> (2S,4S)-4-Hydroxy-2,3,4,5-tetrahydrodipicolinate + H2O (R10147, EC 4.3.3.7). Catalysed by 4-hydroxy-tetrahydrodipicolinate synthase: dapA_1 (PMm318_A25470), dapA_2 (PMm318_A33080), dapA_3 (PMm318_A34700).
  (2S,4S)-4-Hydroxy-2,3,4,5-tetrahydrodipicolinate => 2,3,4,5-Tetrahydrodipicolinate. 2,3,4,5-Tetrahydrodipicolinate + NAD+ + H2O <=> (2S,4S)-4-Hydroxy-2,3,4,5-tetrahydrodipicolinate + NADH + H+ (R04198, EC 1.17.1.8). Catalysed by 4-hydroxy-tetrahydrodipicolinate reductase: dapB (PMm318_A19500).
  (2S,4S)-4-Hydroxy-2,3,4,5-tetrahydrodipicolinate => 2,3,4,5-Tetrahydrodipicolinate. 2,3,4,5-Tetrahydrodipicolinate + NADP+ + H2O <=> (2S,4S)-4-Hydroxy-2,3,4,5-tetrahydrodipicolinate + NADPH + H+ (R04199, EC 1.17.1.8). Catalysed by 4-hydroxy-tetrahydrodipicolinate reductase: dapB.
  Tabtoxinine-beta-lactam => N1-Acetyl-tabtoxinine-beta-lactam. Acetyl-CoA + Tabtoxinine-beta-lactam <=> CoA + N1-Acetyl-tabtoxinine-beta-lactam (R10893, EC 2.3.1.-). Catalysed by acetyltransferase: PMm318_A17560.

Other genes on the map
  asd (PMm318_A30680): (GenBank) aspartate-semialdehyde dehydrogenase [K00133; EC 1.2.1.11]

Name of this pathway: Monobactam biosynthesis - Pseudomonas moorei
KEGG pathway pmor00261
Class: Metabolism > Biosynthesis of other secondary metabolites

Monobactams are beta-lactam antibiotics containing a monocyclic beta-lactam nucleus, which is structurally different from penicillin and cephalosporin core structures with another fused ring. This diagram shows biosynthesis of nocardicin A, a naturally occurring monobactam, via the pentapeptide formed by condensation of L-4-hydroxyphenylglycine (L-pHPG), L-arginine and L-serine. Other naturally occurring monobactams are also shown but the biosynthetic pathway is not yet fully characterized. Sulfazecin and other 3-aminomonobactamic acid derivatives are derived from serine or threonine, and tabtoxinine-beta-lactam is a phytotoxin. Aztreonam, a synthetic monobactam originally isolated as SQ 26,180 from Chromobacterium violaceum, is the first clinically used monobactam.
